Ligand: OMG
Organism: Canis lupus familiaris

Receptors in cell-cell communication lists:
- LINGO1: listed by ConnectomeDB2025; inferred from the human pair; PMID 14966521
- PTPRD: listed by ConnectomeDB2025; inferred from the human pair; PMID 36178190
- PTPRF: listed by ConnectomeDB2025; inferred from the human pair; PMID 36178190
- PTPRS: listed by ConnectomeDB2025; inferred from the human pair; PMID 36178190
- PTPRU: listed by ConnectomeDB2025; inferred from the human pair; PMID 36178190
- RTN4R: listed by ConnectomeDB2025; inferred from the human pair; PMID 12068310, 12839991
- RTN4RL1: listed by ConnectomeDB2025; inferred from the human pair; PMID 12068310